# SOD1
Organism: Homo sapiens

Predicted complexes listed under this subunit:
SOD1, RGN [hu.MAP]
SOD1, TAGLN3 [hu.MAP]
SOD1, GLOD4 [hu.MAP2]
SOD1, SRI, RGN [hu.MAP]
SOD1, NME1, RGN [hu.MAP]
SOD1, SRI, CBFB [hu.MAP]
SOD1, HSPE1, RGN [hu.MAP]
SOD1, PRSS2, RGN [hu.MAP]
CCS, SOD1, STX2 [hu.MAP3]
SOD1, RGN, TANGO2 [hu.MAP]
SOD1, CNN3, UFC1 [hu.MAP2]
SOD1, HSPE1, PGM5, RGN [hu.MAP]
SOD1, TXN, RGN, TXN2, GLOD4 [hu.MAP]
SOD1, TXN, RGN, TANGO2, TXN2 [hu.MAP]
SOD1, UROD, NME1, NME2 [Havugimana2012]
WDR1, SOD1, FH, TPI1, ABAT, HSD17B14 [hu.MAP]
SOD1, SMAD4, MDC1, LITAF [Compleat, NetworkBlast]
SOD1, SSR1, SSR4, HSPB2, HECW1 [Compleat, NetworkBlast]
CCS, SOD1, C4BPA, TXN, CBFB, RGN, FAM161B, TXN2 [hu.MAP]
SOD1, SSR4, TIMM10, HECW1, TIMM9 [Compleat, NetworkBlast]
GIPC1, SOD1, SSR4, HECW1, GIPC3, FZD3 [Compleat, NetworkBlast]